Organism: Caenorhabditis elegans

Inferred computationally, by protein orthology, from the curated human pathway; names of forms and residue numbers follow that pathway's proteins.

Steps in order:

Step 1: Phosphorylation of CDC25A by CHEK2
Reaction: 3 ATP + Homologues of CDC25A => 3 ADP + Homologues of p-S124,S178,S293-CDC25A
Compartment: nucleoplasm
Enzyme or catalyst: Homologues of p-S,3T-CHEK2, protein serine/threonine kinase activity (EC 2.7.11.-)
Where:
  Homologues of CDC25A = any of cdc-25.1(1-524), cdc-25.2(1-524), cdc-25.3(1-524), cdc-25.4(1-524)
  Homologues of p-S124,S178,S293-CDC25A = any of phospho-cdc-25.1(1-524) {O-phospho-L-serine at 124, O-phospho-L-serine at 178, O-phospho-L-serine at 293}, phospho-cdc-25.2(1-524) {O-phospho-L-serine at 124, O-phospho-L-serine at 178, O-phospho-L-serine at 293}, phospho-cdc-25.3(1-524) {O-phospho-L-serine at 124, O-phospho-L-serine at 178, O-phospho-L-serine at 293}, phospho-cdc-25.4(1-524) {O-phospho-L-serine at 124, O-phospho-L-serine at 178, O-phospho-L-serine at 293}
  Homologues of p-S,3T-CHEK2 = any of p-S,3T-CHEK2 (chkr-2), p-S,3T-CHEK2 (chk-2)
  p-S,3T-CHEK2 (chkr-2): with O-phospho-L-threonine at 68, O-phospho-L-serine at 379, O-phospho-L-threonine at 383, O-phospho-L-threonine at 387
  p-S,3T-CHEK2 (chk-2): with O-phospho-L-threonine at 68, O-phospho-L-serine at 379, O-phospho-L-threonine at 383, O-phospho-L-threonine at 387
Evidence (PubMed): 12759351, 12399544, 12676583, 18480045, 11298456
Follows, from another pathway: p-T68-CHEK2 autophosphorylates
Followed by: step 2

Step 2: CHEK1 phosphorylates CHEK2-phosphorylated CDC25A
Reaction: 2 ATP + Homologues of p-S124,S178,S293-CDC25A => 2 ADP + Homologues of p-S76,S124,S178,S279,S293-CDC25A
Compartment: nucleoplasm
Enzyme or catalyst: p-S317,S345-CHEK1 (chk-1), protein serine/threonine kinase activity (EC 2.7.11.-)
Where:
  Homologues of p-S76,S124,S178,S279,S293-CDC25A = any of phospho-cdc-25.1(1-524) {O-phospho-L-serine at 76, O-phospho-L-serine at 124, O-phospho-L-serine at 178, O-phospho-L-serine at 279, O-phospho-L-serine at 293}, phospho-cdc-25.2(1-524) {O-phospho-L-serine at 76, O-phospho-L-serine at 124, O-phospho-L-serine at 178, O-phospho-L-serine at 279, O-phospho-L-serine at 293}, phospho-cdc-25.3(1-524) {O-phospho-L-serine at 76, O-phospho-L-serine at 124, O-phospho-L-serine at 178, O-phospho-L-serine at 279, O-phospho-L-serine at 293}, phospho-cdc-25.4(1-524) {O-phospho-L-serine at 76, O-phospho-L-serine at 124, O-phospho-L-serine at 178, O-phospho-L-serine at 279, O-phospho-L-serine at 293}
  p-S317,S345-CHEK1 (chk-1): with O-phospho-L-serine at 317, O-phospho-L-serine at 345
Evidence (PubMed): 12963847, 12759351, 18167338, 12676583, 14681206, 18480045
Followed by: step 6

Step 3: Phosphorylation of CDC25A by CHEK1
Reaction: 5 ATP + Homologues of CDC25A => 5 ADP + Homologues of p-S76,S124,S178,S279,S293-CDC25A
Compartment: nucleoplasm
Enzyme or catalyst: p-S317,S345-CHEK1 (chk-1), protein serine/threonine kinase activity (EC 2.7.11.-)
Evidence (PubMed): 9278511, 10827953, 12963847, 12759351, 12399544, 12676925, 30635443, 12676583, 18480045, 14603323
Followed by: step 6

Step 4: Phosphorylation of CDC25A by p38 MAPK
Reaction: Homologues of CDC25A + 2 ATP => 2 ADP + Homologues of p-S76,S124-CDC25A
Compartment: nucleoplasm
Enzyme or catalyst: p-MAPK11/p-MAPK14, protein serine/threonine kinase activity (EC 2.7.11.-)
Where:
  Homologues of p-S76,S124-CDC25A = any of phospho-cdc-25.1(1-524) {O-phospho-L-serine at 76, O-phospho-L-serine at 124}, phospho-cdc-25.2(1-524) {O-phospho-L-serine at 76, O-phospho-L-serine at 124}, phospho-cdc-25.3(1-524) {O-phospho-L-serine at 76, O-phospho-L-serine at 124}, phospho-cdc-25.4(1-524) {O-phospho-L-serine at 76, O-phospho-L-serine at 124}
  p-MAPK11/p-MAPK14 = any of Homologues of p-T180,Y182-MAPK11, p-T180,Y182-MAPK14 (pmk-1)
  Homologues of p-T180,Y182-MAPK11 = any of p-T180,Y182-MAPK11 (pmk-3), p-T180,Y182-MAPK11 (pmk-1), p-T180,Y182-MAPK11 (pmk-2)
  p-T180,Y182-MAPK11 (pmk-3): with O-phospho-L-threonine at 180, O4'-phospho-L-tyrosine at 182
  p-T180,Y182-MAPK11 (pmk-1): with O-phospho-L-threonine at 180, O4'-phospho-L-tyrosine at 182
  p-T180,Y182-MAPK11 (pmk-2): with O-phospho-L-threonine at 180, O4'-phospho-L-tyrosine at 182
  p-T180,Y182-MAPK14 (pmk-1): with O-phospho-L-threonine at 180, O4'-phospho-L-tyrosine at 182
Evidence (PubMed): 12963847, 19244340
Followed by: step 6

Step 5: GSK3B phosphorylates CDC25A
Reaction: ATP + Homologues of p-T80-CDC25A => Homologues of p-S76,T80-CDC25A + ADP
Compartment: nucleoplasm
Enzyme or catalyst: Homologues of GSK3B, protein serine/threonine kinase activity (EC 2.7.11.-)
Where:
  Homologues of p-T80-CDC25A = any of phospho-cdc-25.1(1-524) {O-phospho-L-threonine at 80}, phospho-cdc-25.2(1-524) {O-phospho-L-threonine at 80}, phospho-cdc-25.3(1-524) {O-phospho-L-threonine at 80}, phospho-cdc-25.4(1-524) {O-phospho-L-threonine at 80}
  Homologues of p-S76,T80-CDC25A = any of phospho-cdc-25.1(1-524) {O-phospho-L-serine at 76, O-phospho-L-threonine at 80}, phospho-cdc-25.2(1-524) {O-phospho-L-serine at 76, O-phospho-L-threonine at 80}, phospho-cdc-25.3(1-524) {O-phospho-L-serine at 76, O-phospho-L-threonine at 80}, phospho-cdc-25.4(1-524) {O-phospho-L-serine at 76, O-phospho-L-threonine at 80}
  Homologues of GSK3B = any of GSK3B (gskl-1), GSK3B (C44H4.6), GSK3B (gsk-3)
Evidence (PubMed): 18167338, 20348946
Followed by: step 6

Step 6: Casein kinase I phosphorylates CDC25A
Reaction: 2 ATP + p-S76-CDC25A => p-S76,S79,S82-CDC25A + 2 ADP
Compartment: nucleoplasm
Enzyme or catalyst: CSNK1A1,CSNK1E, protein serine/threonine kinase activity (active unit: CSNK1A1,CSNK1E) (EC 2.7.11.-)
Where:
  p-S76-CDC25A = any of Homologues of p-S76,S124,S178,S279,S293-CDC25A, Homologues of p-S76,S124-CDC25A, Homologues of p-S76,T80-CDC25A
  p-S76,S79,S82-CDC25A = any of Homologues of p-S76,S79,S82,S124,S178,S279,S293-CDC25A, Homologues of p-S76,S79,S82,S124-CDC25A, Homologues of p-S76,S79,T80,S82-CDC25A
  Homologues of p-S76,S79,S82,S124,S178,S279,S293-CDC25A = any of phospho-cdc-25.1(1-524) {O-phospho-L-serine at 76, O-phospho-L-serine at 79, O-phospho-L-serine at 82, O-phospho-L-serine at 124, O-phospho-L-serine at 178, O-phospho-L-serine at 279, O-phospho-L-serine at 293}, phospho-cdc-25.2(1-524) {O-phospho-L-serine at 76, O-phospho-L-serine at 79, O-phospho-L-serine at 82, O-phospho-L-serine at 124, O-phospho-L-serine at 178, O-phospho-L-serine at 279, O-phospho-L-serine at 293}, phospho-cdc-25.3(1-524) {O-phospho-L-serine at 76, O-phospho-L-serine at 79, O-phospho-L-serine at 82, O-phospho-L-serine at 124, O-phospho-L-serine at 178, O-phospho-L-serine at 279, O-phospho-L-serine at 293}, phospho-cdc-25.4(1-524) {O-phospho-L-serine at 76, O-phospho-L-serine at 79, O-phospho-L-serine at 82, O-phospho-L-serine at 124, O-phospho-L-serine at 178, O-phospho-L-serine at 279, O-phospho-L-serine at 293}
  Homologues of p-S76,S79,S82,S124-CDC25A = any of phospho-cdc-25.1(1-524) {O-phospho-L-serine at 76, O-phospho-L-serine at 79, O-phospho-L-serine at 82, O-phospho-L-serine at 124}, phospho-cdc-25.2(1-524) {O-phospho-L-serine at 76, O-phospho-L-serine at 79, O-phospho-L-serine at 82, O-phospho-L-serine at 124}, phospho-cdc-25.3(1-524) {O-phospho-L-serine at 76, O-phospho-L-serine at 79, O-phospho-L-serine at 82, O-phospho-L-serine at 124}, phospho-cdc-25.4(1-524) {O-phospho-L-serine at 76, O-phospho-L-serine at 79, O-phospho-L-serine at 82, O-phospho-L-serine at 124}
  Homologues of p-S76,S79,T80,S82-CDC25A = any of phospho-cdc-25.1(1-524) {O-phospho-L-serine at 76, O-phospho-L-serine at 79, O-phospho-L-threonine at 80, O-phospho-L-serine at 82}, phospho-cdc-25.2(1-524) {O-phospho-L-serine at 76, O-phospho-L-serine at 79, O-phospho-L-threonine at 80, O-phospho-L-serine at 82}, phospho-cdc-25.3(1-524) {O-phospho-L-serine at 76, O-phospho-L-serine at 79, O-phospho-L-threonine at 80, O-phospho-L-serine at 82}, phospho-cdc-25.4(1-524) {O-phospho-L-serine at 76, O-phospho-L-serine at 79, O-phospho-L-threonine at 80, O-phospho-L-serine at 82}
  CSNK1A1,CSNK1E = any of CSNK1A1 (kin-19), CSNK1E (kin-20)
Evidence (PubMed): 21252624, 20348946
Followed by: step 7

Step 7: Ubiquitination of phosphorylated CDC25A
Reaction: p-S82-CDC25A + 3 Ubiquitin => PolyUb-p-S82-CDC25A
Compartment: nucleoplasm
Enzyme or catalyst: SCF-BTrCP1,2, ubiquitin-protein transferase activity (active unit: RBX1 (rbx-1)) (EC 6.3.2.19)
Where:
  p-S82-CDC25A = any of p-S76,S79,S82,S88-CDC25A, p-S76,S79,S82-CDC25A
  p-S76,S79,S82,S88-CDC25A = any of Homologues of p-S76,S79,S82,S88,S124,S178,S279,S293-CDC25A, Homologues of p-S76,S79,S82,S88,S124-CDC25A, Homologues of p-S76,S79,T80,S82,S88-CDC25A
  Homologues of p-S76,S79,S82,S88,S124,S178,S279,S293-CDC25A = any of phospho-cdc-25.1(1-524) {O-phospho-L-serine at 76, O-phospho-L-serine at 79, O-phospho-L-serine at 82, O-phospho-L-serine at 88, O-phospho-L-serine at 124, O-phospho-L-serine at 178, O-phospho-L-serine at 279, O-phospho-L-serine at 293}, phospho-cdc-25.2(1-524) {O-phospho-L-serine at 76, O-phospho-L-serine at 79, O-phospho-L-serine at 82, O-phospho-L-serine at 88, O-phospho-L-serine at 124, O-phospho-L-serine at 178, O-phospho-L-serine at 279, O-phospho-L-serine at 293}, phospho-cdc-25.3(1-524) {O-phospho-L-serine at 76, O-phospho-L-serine at 79, O-phospho-L-serine at 82, O-phospho-L-serine at 88, O-phospho-L-serine at 124, O-phospho-L-serine at 178, O-phospho-L-serine at 279, O-phospho-L-serine at 293}, phospho-cdc-25.4(1-524) {O-phospho-L-serine at 76, O-phospho-L-serine at 79, O-phospho-L-serine at 82, O-phospho-L-serine at 88, O-phospho-L-serine at 124, O-phospho-L-serine at 178, O-phospho-L-serine at 279, O-phospho-L-serine at 293}
  Homologues of p-S76,S79,S82,S88,S124-CDC25A = any of phospho-cdc-25.1(1-524) {O-phospho-L-serine at 76, O-phospho-L-serine at 79, O-phospho-L-serine at 82, O-phospho-L-serine at 88, O-phospho-L-serine at 124}, phospho-cdc-25.2(1-524) {O-phospho-L-serine at 76, O-phospho-L-serine at 79, O-phospho-L-serine at 82, O-phospho-L-serine at 88, O-phospho-L-serine at 124}, phospho-cdc-25.3(1-524) {O-phospho-L-serine at 76, O-phospho-L-serine at 79, O-phospho-L-serine at 82, O-phospho-L-serine at 88, O-phospho-L-serine at 124}, phospho-cdc-25.4(1-524) {O-phospho-L-serine at 76, O-phospho-L-serine at 79, O-phospho-L-serine at 82, O-phospho-L-serine at 88, O-phospho-L-serine at 124}
  Homologues of p-S76,S79,T80,S82,S88-CDC25A = any of phospho-cdc-25.1(1-524) {O-phospho-L-serine at 76, O-phospho-L-serine at 79, O-phospho-L-threonine at 80, O-phospho-L-serine at 82, O-phospho-L-serine at 88}, phospho-cdc-25.2(1-524) {O-phospho-L-serine at 76, O-phospho-L-serine at 79, O-phospho-L-threonine at 80, O-phospho-L-serine at 82, O-phospho-L-serine at 88}, phospho-cdc-25.3(1-524) {O-phospho-L-serine at 76, O-phospho-L-serine at 79, O-phospho-L-threonine at 80, O-phospho-L-serine at 82, O-phospho-L-serine at 88}, phospho-cdc-25.4(1-524) {O-phospho-L-serine at 76, O-phospho-L-serine at 79, O-phospho-L-threonine at 80, O-phospho-L-serine at 82, O-phospho-L-serine at 88}
  Ubiquitin = any of UBB(1-76) (F52C6.3), UBB(77-152) (F52C6.3), UBB(153-228) (F52C6.3), Homologues of UBC(1-76), Homologues of UBC(77-152), Homologues of UBC(153-228), Homologues of UBC(229-304), Homologues of UBC(305-380), Homologues of UBC(381-456), Homologues of UBC(457-532), Homologues of UBC(533-608), Homologues of UBC(609-684)
  Homologues of UBC(1-76) = any of ubq-1, ubq-2
  Homologues of UBC(77-152) = any of ubq-1, ubq-2
  Homologues of UBC(153-228) = any of ubq-1, ubq-2
  Homologues of UBC(229-304) = any of ubq-1, ubq-2
  Homologues of UBC(305-380) = any of ubq-1, ubq-2
  Homologues of UBC(381-456) = any of ubq-1, ubq-2
  Homologues of UBC(457-532) = any of ubq-1, ubq-2
  Homologues of UBC(533-608) = any of ubq-1, ubq-2
  Homologues of UBC(609-684) = any of ubq-1, ubq-2
  PolyUb-p-S82-CDC25A = any of PolyUb-p-S76,S79,S82,S88-CDC25A, PolyUb-p-S76,S79,S82-CDC25A
  PolyUb-p-S76,S79,S82,S88-CDC25A = any of Homologues of PolyUb-p-S76,S79,S82,S88,S124,S178,S279,S293-CDC25A, Homologues of PolyUb-p-S76,S79,S82,S88,S124-CDC25A, Homologues of PolyUb-p-S76,S79,T80,S82,S88-CDC25A
  Homologues of PolyUb-p-S76,S79,S82,S88,S124,S178,S279,S293-CDC25A = any of phospho-cdc-25.1(1-524) {O-phospho-L-serine at 76, O-phospho-L-serine at 79, O-phospho-L-serine at 82, O-phospho-L-serine at 88, O-phospho-L-serine at 124, O-phospho-L-serine at 178, O-phospho-L-serine at 279, O-phospho-L-serine at 293, ubiquitinylated lysine}, phospho-cdc-25.2(1-524) {O-phospho-L-serine at 76, O-phospho-L-serine at 79, O-phospho-L-serine at 82, O-phospho-L-serine at 88, O-phospho-L-serine at 124, O-phospho-L-serine at 178, O-phospho-L-serine at 279, O-phospho-L-serine at 293, ubiquitinylated lysine}, phospho-cdc-25.3(1-524) {O-phospho-L-serine at 76, O-phospho-L-serine at 79, O-phospho-L-serine at 82, O-phospho-L-serine at 88, O-phospho-L-serine at 124, O-phospho-L-serine at 178, O-phospho-L-serine at 279, O-phospho-L-serine at 293, ubiquitinylated lysine}, phospho-cdc-25.4(1-524) {O-phospho-L-serine at 76, O-phospho-L-serine at 79, O-phospho-L-serine at 82, O-phospho-L-serine at 88, O-phospho-L-serine at 124, O-phospho-L-serine at 178, O-phospho-L-serine at 279, O-phospho-L-serine at 293, ubiquitinylated lysine}
  Homologues of PolyUb-p-S76,S79,S82,S88,S124-CDC25A = any of phospho-cdc-25.1(1-524) {O-phospho-L-serine at 76, O-phospho-L-serine at 79, O-phospho-L-serine at 82, O-phospho-L-serine at 88, O-phospho-L-serine at 124, ubiquitinylated lysine}, phospho-cdc-25.2(1-524) {O-phospho-L-serine at 76, O-phospho-L-serine at 79, O-phospho-L-serine at 82, O-phospho-L-serine at 88, O-phospho-L-serine at 124, ubiquitinylated lysine}, phospho-cdc-25.3(1-524) {O-phospho-L-serine at 76, O-phospho-L-serine at 79, O-phospho-L-serine at 82, O-phospho-L-serine at 88, O-phospho-L-serine at 124, ubiquitinylated lysine}, phospho-cdc-25.4(1-524) {O-phospho-L-serine at 76, O-phospho-L-serine at 79, O-phospho-L-serine at 82, O-phospho-L-serine at 88, O-phospho-L-serine at 124, ubiquitinylated lysine}
  Homologues of PolyUb-p-S76,S79,T80,S82,S88-CDC25A = any of phospho-cdc-25.1(1-524) {O-phospho-L-serine at 76, O-phospho-L-serine at 79, O-phospho-L-threonine at 80, O-phospho-L-serine at 82, O-phospho-L-serine at 88, ubiquitinylated lysine}, phospho-cdc-25.2(1-524) {O-phospho-L-serine at 76, O-phospho-L-serine at 79, O-phospho-L-threonine at 80, O-phospho-L-serine at 82, O-phospho-L-serine at 88, ubiquitinylated lysine}, phospho-cdc-25.3(1-524) {O-phospho-L-serine at 76, O-phospho-L-serine at 79, O-phospho-L-threonine at 80, O-phospho-L-serine at 82, O-phospho-L-serine at 88, ubiquitinylated lysine}, phospho-cdc-25.4(1-524) {O-phospho-L-serine at 76, O-phospho-L-serine at 79, O-phospho-L-threonine at 80, O-phospho-L-serine at 82, O-phospho-L-serine at 88, ubiquitinylated lysine}
  PolyUb-p-S76,S79,S82-CDC25A = any of Homologues of PolyUb-p-S76,S79,S82,S124,S178,S279,S293-CDC25A, Homologues of PolyUb-p-S76,S79,S82,S124-CDC25A, Homologues of PolyUb-p-S76,S79,T80,S82-CDC25A
  Homologues of PolyUb-p-S76,S79,S82,S124,S178,S279,S293-CDC25A = any of phospho-cdc-25.1(1-524) {O-phospho-L-serine at 76, O-phospho-L-serine at 79, O-phospho-L-serine at 82, O-phospho-L-serine at 124, O-phospho-L-serine at 178, O-phospho-L-serine at 279, O-phospho-L-serine at 293, ubiquitinylated lysine}, phospho-cdc-25.2(1-524) {O-phospho-L-serine at 76, O-phospho-L-serine at 79, O-phospho-L-serine at 82, O-phospho-L-serine at 124, O-phospho-L-serine at 178, O-phospho-L-serine at 279, O-phospho-L-serine at 293, ubiquitinylated lysine}, phospho-cdc-25.3(1-524) {O-phospho-L-serine at 76, O-phospho-L-serine at 79, O-phospho-L-serine at 82, O-phospho-L-serine at 124, O-phospho-L-serine at 178, O-phospho-L-serine at 279, O-phospho-L-serine at 293, ubiquitinylated lysine}, phospho-cdc-25.4(1-524) {O-phospho-L-serine at 76, O-phospho-L-serine at 79, O-phospho-L-serine at 82, O-phospho-L-serine at 124, O-phospho-L-serine at 178, O-phospho-L-serine at 279, O-phospho-L-serine at 293, ubiquitinylated lysine}
  Homologues of PolyUb-p-S76,S79,S82,S124-CDC25A = any of phospho-cdc-25.1(1-524) {O-phospho-L-serine at 76, O-phospho-L-serine at 79, O-phospho-L-serine at 82, O-phospho-L-serine at 124, ubiquitinylated lysine}, phospho-cdc-25.2(1-524) {O-phospho-L-serine at 76, O-phospho-L-serine at 79, O-phospho-L-serine at 82, O-phospho-L-serine at 124, ubiquitinylated lysine}, phospho-cdc-25.3(1-524) {O-phospho-L-serine at 76, O-phospho-L-serine at 79, O-phospho-L-serine at 82, O-phospho-L-serine at 124, ubiquitinylated lysine}, phospho-cdc-25.4(1-524) {O-phospho-L-serine at 76, O-phospho-L-serine at 79, O-phospho-L-serine at 82, O-phospho-L-serine at 124, ubiquitinylated lysine}
  Homologues of PolyUb-p-S76,S79,T80,S82-CDC25A = any of phospho-cdc-25.1(1-524) {O-phospho-L-serine at 76, O-phospho-L-serine at 79, O-phospho-L-threonine at 80, O-phospho-L-serine at 82, ubiquitinylated lysine}, phospho-cdc-25.2(1-524) {O-phospho-L-serine at 76, O-phospho-L-serine at 79, O-phospho-L-threonine at 80, O-phospho-L-serine at 82, ubiquitinylated lysine}, phospho-cdc-25.3(1-524) {O-phospho-L-serine at 76, O-phospho-L-serine at 79, O-phospho-L-threonine at 80, O-phospho-L-serine at 82, ubiquitinylated lysine}, phospho-cdc-25.4(1-524) {O-phospho-L-serine at 76, O-phospho-L-serine at 79, O-phospho-L-threonine at 80, O-phospho-L-serine at 82, ubiquitinylated lysine}
  SCF-BTrCP1,2 = any of BTRC:SKP1:RBX1:CUL1, SCF-FBXW11
  BTRC:SKP1:RBX1:CUL1 = complex of skr-1, cul-1, RBX1 (rbx-1), Ghost homologue of BTRC
  SCF-FBXW11 = complex of skr-1, cul-1, RBX1 (rbx-1), Homologues of FBXW11
  Homologues of FBXW11 = any of wdr-5.3, wdr-5.2, lis-1
Evidence (PubMed): 10827953, 15845771, 19734889, 21252624, 12234927, 14681206, 14752276, 34156324, 14603323, 20348946
Followed by: step 8

Step 8: Proteolytic degradation of ubiquitinated-Cdc25A
Reaction: PolyUb-p-S82-CDC25A => 3 Ubiquitin
Compartment: nucleoplasm
Enzyme or catalyst: 26S proteasome, endopeptidase activity
Where:
  26S proteasome = complex of 19S regulatory particle, 20S core particle
  19S regulatory particle = complex of 19S RP base, 19S RP lid
  19S RP base = complex of rpn-13, PSMC2:PSMC1:PSMD2, PSMC4:PSMC5, rpn-2, PSMC3:PSMC6
  PSMC2:PSMC1:PSMD2 = complex of rpn-1, PSMC2:PSMC1
  PSMC2:PSMC1 = complex of PSMC2 (rpt-1), PSMC1 (rpt-2)
  PSMC4:PSMC5 = complex of PSMC4 (rpt-3), PSMC5 (rpt-6)
  PSMC3:PSMC6 = complex of PSMC6 (rpt-4), PSMC3 (rpt-5)
  19S RP lid = complex of rpn-12, 19S RP lid particle 2
  19S RP lid particle 2 = complex of 19S RP Lid Module 1, 19S RP lid particle 3
  19S RP Lid Module 1 = complex of rpn-6.1, PSMD7:PSMD12:PSMD13:PSMD14
  PSMD7:PSMD12:PSMD13:PSMD14 = complex of PSMD14 (rpn-11), rpn-8, rpn-9, rpn-5
  19S RP lid particle 3 = complex of rpn-7, rpn-3, Ghost homologue of SEM1
  20S core particle = complex of 2 20S CP inner ring, 2 20S CP outer ring
  20S CP inner ring = complex of Ghost homologue of PSMB1, pbs-4, pbs-3, pbs-1, pbs-7, pbs-2, pbs-5
  20S CP outer ring = complex of pas-4, pas-5, pas-6, pas-3, pas-1, pas-2, Ghost homologue of PSMA3
Evidence (PubMed): 10827953, 32242037, 12676925, 21252624, 17532163, 14603323

Genes (53): C44H4.6, F52C6.3, cdc-25.1, cdc-25.2, cdc-25.3, cdc-25.4, chk-1, chk-2, chkr-2, cul-1, gsk-3, gskl-1, kin-19, kin-20, lis-1, pas-1, pas-2, pas-3, pas-4, pas-5, pas-6, pbs-1, pbs-2, pbs-3, pbs-4, pbs-5, pbs-7, pmk-1, pmk-2, pmk-3, rbx-1, rpn-1, rpn-11, rpn-12, rpn-13, rpn-2, rpn-3, rpn-5, rpn-6.1, rpn-7, rpn-8, rpn-9, rpt-1, rpt-2, rpt-3, rpt-4, rpt-5, rpt-6, skr-1, ubq-1, ubq-2, wdr-5.2, wdr-5.3

Pathway: Ubiquitin-Mediated Degradation of Phosphorylated Cdc25A
Reactome R-CEL-69601

Parent pathway: p53-Independent G1/S DNA Damage Checkpoint

Evidence (PubMed): 11698191, 19734889, 21252624, 18167338, 11256629, 14681206, 14603323, 10827953, 12963847, 23495935, 10828887, 20348946, 11298456